Organism: Brachypodium distachyon
Source: MapMan bin assignment (PLAZA 5.0)

Genes assigned to this bin (1):
- LOC100843321 (ribosomal RNA processing protein 1 homolog)

MapMan bin: Protein biosynthesis > ribosome biogenesis > rRNA biosynthesis > rRNA processing factor (RRP1)
Identifier: 17.1.1.5
Parent bin: Protein biosynthesis > ribosome biogenesis > rRNA biosynthesis
